Organism: Beta vulgaris
Source: MapMan bin assignment (PLAZA 5.0)

Genes assigned to this bin (1):
- EL10Ac3g05593

MapMan bin: Solute transport > carrier-mediated transport > IT superfamily > putative silicon efflux transporter (LSI2)
Identifier: 24.2.7.2
Parent bin: Solute transport > carrier-mediated transport > IT superfamily
